Naphthalene degradation in Pseudomonas sp. StFLB209
Subsystem of KBase model GCF_000829415.1, a genome-scale metabolic model of Pseudomonas sp. StFLB209. It holds 3 reactions and 1 gene.
The model file names no subsystems; reactions are grouped by the subsystem or pathway that their identifiers have in BiGG, VMH, KEGG or MetaCyc, so a group may be only a fragment of its pathway.

- NADH + O2 + 2 H+ + 3-Methylsalicylate -> H2O + NAD + CO2 + 3-Methylcatechol in the cytosol. salicylate,NADH:oxygen oxidoreductase (1-hydroxylating,decarboxylating) (EC 1.14.13.1), encoded by PSCI_RS22905.
- NADH + O2 + 2 H+ + m-Cresotic acid -> H2O + NAD + CO2 + 4-Methylcatechol in the cytosol. salicylate,NADH:oxygen oxidoreductase (1-hydroxylating,decarboxylating) (EC 1.14.13.1), encoded by PSCI_RS22905.
- NADH + O2 + 2 H+ + 4-Hydroxymethylsalicylate -> H2O + NAD + CO2 + 4-Hydroxymethylcatechol in the cytosol. salicylate,NADH:oxygen oxidoreductase (1-hydroxylating,decarboxylating) (EC 1.14.13.1), encoded by PSCI_RS22905.